Purine nucleoside salvage in Rhodanobacter glycinis

Class: Purine metabolism. Proteins placed by automatic annotation (unreviewed entries).

Member: S-methyl-5'-thioinosine phosphorylase (EC 2.4.2.44). Genes: SAMN05192579_11523 (A0A1I4F0M1), EAH88_17020 (A0A502BYV7)
  S-methyl-5'-thioinosine + phosphate = 5-(methylsulfanyl)-alpha-D-ribose 1-phosphate + hypoxanthine [RHEA:30643]
